AGORA2 Fusobacterium necrophorum subsp funduliforme Fnf 1007: Vitamin B2 metabolism
Organism: Fusobacterium necrophorum subsp funduliforme Fnf 1007
11 reactions and 11 genes.

1. 3,4-Dihydroxy-2-butanone-4-phosphate synthase (DB4PS), EC 4.1.99.12
   D-ribulose 5-phosphate(2-) => 3,4-dihydroxy-2-butanone 4-phosphate + Formate + H+  (cytosol)
   Genes: 1161424.3.1628_6.peg

2. riboflavin synthase (RBFSa), EC 2.5.1.9
   4-(1-D-Ribitylamino)-5-aminouracil + 3,4-dihydroxy-2-butanone 4-phosphate => 6,7-Dimethyl-8-(1-D-ribityl)lumazine + 2 H2O + phosphate  (cytosol)
   Genes: 1161424.3.1625_8.peg

3. riboflavin synthase (RBFSb), EC 2.5.1.9
   2 6,7-Dimethyl-8-(1-D-ribityl)lumazine => 4-(1-D-Ribitylamino)-5-aminouracil + Riboflavin  (cytosol)
   Genes: 1161424.3.1627_10.peg

4. Riboflavin Kinase (RBFK), EC 2.7.1.26
   ATP + Riboflavin => ADP + FMN + H+  (cytosol)
   Genes: 1161424.3.529_17_19.peg

5. FMN Adenylyltransferase (FMNAT), EC 2.7.7.2
   ATP + FMN + H+ => FAD + Diphosphate  (cytosol)
   Genes: 1161424.3.529_17_19.peg

6. diaminohydroxyphosphoribosylaminopryrimidine deaminase (25drapp) (DHPPDA2), EC 3.5.4.26
   2,5-Diamino-6-(ribosylamino)-4-(3H)-pyrimidinone 5-phosphate + H2O + H+ => 5-Amino-6-(5-phosphoribosylamino)uracil + Ammonium  (cytosol)
   Genes: 1161424.3.1626_2_5.peg

7. 5-amino-6-(5-phosphoribosylamino)uracil reductase (APRAUR), EC 1.1.1.193
   5-Amino-6-(5-phosphoribosylamino)uracil + H+ + NADPH => 5-Amino-6-(5-phosphoribitylamino)uracil + NADP+  (cytosol)
   Genes: 1161424.3.1626_2_5.peg

8. Ferroxidase (FERO), EC 1.16.3.1
   4 Fe2+ + 4 H+ + O2 => 4 Fe3+ + 2 H2O  (cytosol)
   Genes: HMPREF1127_RS08230

9. GTP cyclohydrolase II (GTPCII), EC 3.5.4.25
   GTP + 3 H2O => 2,5-Diamino-6-hydroxy-4-(5-phosphoribosylamino)-pyrimidine + Formate + 2 H+ + Diphosphate  (cytosol)
   Genes: 1161424.3.1628_6.peg

10. diaminohydroxyphosphoribosylaminopyrimidine deaminase (DHPPDA), EC 3.5.4.26
   2,5-Diamino-6-hydroxy-4-(5-phosphoribosylamino)-pyrimidine + H2O + H+ => 5-Amino-6-(5-phosphoribosylamino)uracil + Ammonium  (cytosol)
   Genes: HMPREF1127_RS08065 and (HMPREF1127_RS08065 or WP_005963736.1)

11. GTP diphosphokinase (GTPDPK), EC 2.7.6.5
   ATP + GTP => AMP + Guanosine 3-diphosphate 5-triphosphate + H+  (cytosol)
   Genes: HMPREF1127_RS05975 or (WP_005959221.1 or HMPREF1127_RS02290)

Genes: 1161424.3.1626_2_5.peg, 1161424.3.1628_6.peg, HMPREF1127_RS08065, WP_005963736.1, HMPREF1127_RS08230, 1161424.3.529_17_19.peg, HMPREF1127_RS05975, WP_005959221.1, HMPREF1127_RS02290, 1161424.3.1625_8.peg, 1161424.3.1627_10.peg